One subsystem of EMBL GEMs Sphingobium xenophagum NBRC 107872, a genome-scale metabolic model of Sphingobium xenophagum NBRC 107872: 4 reactions and 5 genes.
The model file names no subsystems; reactions are grouped by the subsystem or pathway that their identifiers have in BiGG, VMH, KEGG or MetaCyc, so a group may be only a fragment of its pathway.

reaction | equation | compartment | EC | gene rule | PMID
Deoxyinosine kinase | ATP + Deoxyinosine => ADP + DIMP | cytosol | - | - | -
Phosphoribosylformylglycinamidine synthase | ATP + N2-Formyl-N1-(5-phospho-D-ribosyl)glycinamide + L-Glutamine + H2O => ADP + 2-(Formamido)-N1-(5-phospho-D-ribosyl)acetamidine + L-Glutamate + 2 H+ + Phosphate | cytosol | 6.3.5.3 | purS and WP_019051705.1 and WP_019053720.1 | -
Phosphoribosylaminoimidazole synthetase | ATP + 2-(Formamido)-N1-(5-phospho-D-ribosyl)acetamidine => ADP + 5-amino-1-(5-phospho-D-ribosyl)imidazole + H+ + Phosphate | cytosol | 6.3.3.1 | WP_019053103.1 | -
Uricase | 2 H2O + O2 + Urate => Allantoin + CO2 + Hydrogen peroxide | cytosol | 1.7.3.3 | WP_019052396.1 | -

Genes: WP_019053103.1, purS, WP_019051705.1, WP_019053720.1, WP_019052396.1

Subsystem: Nucleotides and nucleic acids